Pentose and glucuronate interconversion in Glaciimonas soli

Class: Carbohydrate metabolism. Proteins placed by automatic annotation (unreviewed entries).

Member: mannonate dehydratase (EC 4.2.1.8). Genes: uxuA (GEV47_15410, A0A843YR98)
  D-mannonate = 2-dehydro-3-deoxy-D-gluconate + H2O [RHEA:20097]
